# Phytohormone action > brassinosteroid > perception and signal transduction > transcription factor (BES/BZR)

Organism: Vanilla planifolia
Source: MapMan bin assignment (PLAZA 5.0)

Genes assigned to this bin (6):
- HPP92_005190
- HPP92_006083
- HPP92_008727
- HPP92_008759
- HPP92_017330
- HPP92_024901

Identifier: 11.3.2.4
Parent bin: Phytohormone action > brassinosteroid > perception and signal transduction
